One subsystem of Gut microbiome atlas model msp_0867, a genome-scale metabolic model of unclassified Clostridiales 5 (metagenomic species pangenome msp_0867): 10 reactions.
The model file names no subsystems; reactions are grouped by the subsystem or pathway that their identifiers have in BiGG, VMH, KEGG or MetaCyc, so a group may be only a fragment of its pathway.

reaction | equation | compartment | EC | gene rule | PMID
5'-deoxy-5-fluorocytidine aminohydrolase | NH3 + Doxifluridine -> H2O + H+ + 5'-Deoxy-5-fluorocytidine | cytosol | 3.5.4.5 | - | -
5-fluorouridine:phosphate alpha-D-ribosyltransferase | Ribose 1-phosphate + 5-FU <-> Phosphate + H+ + 5-Fluorouridine | cytosol | 2.4.2.3 | - | -
ATP:5-fluorouridine 5'-phosphotransferase | ATP + 5-Fluorouridine <-> ADP + 5-Fluorouridine monophosphate | cytosol | 2.7.1.48 | - | -
5-fluorouridine monophosphate:diphosphate | PRPP + 5-FU -> PPi + 5-Fluorouridine monophosphate | cytosol | 2.4.2.10 | - | -
ATP:5-fluorodeoxyuridine 5'-phosphotransferase | ATP + Floxuridine -> ADP + 5-Fluorodeoxyuridine monophosphate | cytosol | 2.7.1.21 | - | -
6-thioinosine 5'-monophosphate:diphosphate | PRPP + Mercaptopurine <-> PPi + 6-Thioinosine 5'-monophosphate | cytosol | 2.4.2.8 | - | -
6-thioinosine 5'-monophosphate:NAD+ oxidoreductase | H2O + NAD + 6-Thioinosine 5'-monophosphate <-> NADH + H+ + 6-Thioxanthine 5'-monophosphate | cytosol | 1.1.1.205 | - | -
6-methylthiopurine 5'-monophosphate ribonucleotide:diphosphate | PRPP + 6-Methylmercaptopurine -> PPi + 6-Methylthioinosine-5'-monophosphate | cytosol | 2.4.2.8 | - | -
6-thioguanosine monophosphate:diphosphate | PRPP + Thioguanine <-> PPi + 6-Thioguanosine monophosphate | cytosol | 2.4.2.8 | - | -
6-thioxanthine 5'-monophosphate:L-glutamine amido-ligase | PPi + AMP + L-Glutamate + H+ + 6-Thioguanosine monophosphate -> H2O + ATP + L-Glutamine + 6-Thioxanthine 5'-monophosphate | cytosol | 6.3.5.2 | - | -

Subsystem: Drug metabolism - other enzymes